Carbapenem biosynthesis - Thermoanaerobacterium sp. RBIITD
KEGG pathway thed00332
Organism: Thermoanaerobacterium sp. RBIITD (Prokaryotes > Bacteria > Clostridia > Thermoanaerobacterium)
Genes are placed on KEGG's reference pathway by orthology. The organism may not use every step.
Only part of this genome's gene assignments is listed here.
Class: Metabolism > Biosynthesis of other secondary metabolites

Reactions
* L-Glutamate => L-Glutamyl 5-phosphate. ATP + L-Glutamate <=> ADP + L-Glutamyl 5-phosphate (R00239, EC 2.7.2.11). Catalysed by glutamate 5-kinase: SAMN05660242_3175.
